Hydrogen sulfide biosynthesis in Thalassotalea euphylliae

Class: Sulfur metabolism. Proteins placed by automatic annotation (unreviewed entries).

Sub-pathway: sulfite from sulfate
Step 1 of 3: sulfate adenylyltransferase (EC 2.7.7.4). Genes: cysD (DXX94_05350, A0A3E0U0C1), cysN (DXX94_05345, A0A3E0U0S2)
  sulfate + ATP + H(+) = adenosine 5'-phosphosulfate + diphosphate [RHEA:18133]
Step 2 of 3: adenylyl-sulfate kinase (EC 2.7.1.25). Genes: cysC (DXX94_05335, A0A3E0TZQ5)
  adenosine 5'-phosphosulfate + ATP = 3'-phosphoadenylyl sulfate + ADP + H(+) [RHEA:24152]
Step 3 of 3: phosphoadenylyl-sulfate reductase (thioredoxin) (EC 1.8.4.8). Genes: cysH (DXX94_09350, A0A3E0U1V3)
  [thioredoxin]-disulfide + sulfite + adenosine 3',5'-bisphosphate + 2 H(+) = [thioredoxin]-dithiol + 3'-phosphoadenylyl sulfate [RHEA:11724]

Sub-pathway: hydrogen sulfide from sulfite (NADPH route)
Step 1 of 1: assimilatory sulfite reductase (NADPH) (EC 1.8.1.2). Genes: cysI (DXX94_09355, A0A3E0U2E0), DXX94_09360 (A0A3E0U2G5)
  hydrogen sulfide + 3 NADP(+) + 3 H2O = sulfite + 3 NADPH + 4 H(+) [RHEA:13801]
